Cell cycle organisation > DNA replication > elongation > DNA polymerase delta complex > component POLD1
Aquilegia oxysepala, MapMan bin assignment (PLAZA 5.0)

Identifier: 13.2.3.2.1
Parent bin: Cell cycle organisation > DNA replication > elongation > DNA polymerase delta complex

Genes assigned to this bin (1):
- Aqoxy5G02298
